A KEGG organism pathway
Organism: Caldivirga maquilingensis (Prokaryotes > Archaea > Thermoproteota > Caldivirga)
The steps and any description are KEGG's general ones. This genome's genes are matched to them by orthology.

Reaction sequence 1
(1) Starch => D-Glucose 1-phosphate. Starch + Orthophosphate <=> Amylose + D-Glucose 1-phosphate (R02111, EC 2.4.1.1). Catalysed by glycogen phosphorylase: Cmaq_1332.
(2) D-Glucose 1-phosphate <=> D-Glucose 6-phosphate (R08639, EC 5.4.2.2). Catalysed by phosphomannomutase / phosphoglucomutase: Cmaq_1688.

Further reactions
* D-Glucose => D-Glucose 6-phosphate. ATP + D-Glucose <=> ADP + D-Glucose 6-phosphate (R00299, EC 2.7.1.2). Catalysed by glucokinase: Cmaq_0078, Cmaq_0314.
* D-Glucose 6-phosphate <=> D-Fructose 6-phosphate (R00771, EC 5.3.1.9). Catalysed by glucose/mannose-6-phosphate isomerase: Cmaq_1967.
* Cellobiose => D-Glucose. Cellobiose + H2O <=> 2 D-Glucose (R00306, EC 3.2.1.21). Catalysed by beta-glucosidase: Cmaq_1311, Cmaq_1217; beta-glucosidase: Cmaq_1537.
* Cellodextrin => Cellobiose + D-Glucose. Cellodextrin + (n-2) H2O <=> (n-2) D-Glucose + Cellobiose (R02887, EC 3.2.1.21). Catalysed by beta-glucosidase: Cmaq_1311, Cmaq_1217; beta-glucosidase: Cmaq_1537.
* Starch <=> Dextrin + Maltose (R02112, EC 3.2.1.1). Catalysed by alpha-amylase: Cmaq_0171.
* Maltose => D-Glucose. Maltose + H2O <=> 2 D-Glucose (R00028, EC 3.2.1.20). Catalysed by alpha-glucosidase: Cmaq_1628, Cmaq_1692.
* Maltodextrin => Maltose. Maltodextrin + H2O <=> Maltose (R11262, EC 3.2.1.1). Catalysed by alpha-amylase: Cmaq_0171.
* Sucrose => D-Glucose + D-Fructose. Sucrose + H2O <=> D-Fructose + D-Glucose (R00801, EC 3.2.1.20). Catalysed by alpha-glucosidase: Cmaq_1628, Cmaq_1692.
* D-Fructose => D-Fructose 6-phosphate. ATP + D-Fructose <=> ADP + D-Fructose 6-phosphate (R00760, EC 2.7.1.4). Catalysed by fructokinase: Cmaq_1366.
* beta-D-Glucoside => D-Glucose. beta-D-Glucoside + H2O <=> D-Glucose + ROH (R03527, EC 3.2.1.21). Catalysed by beta-glucosidase: Cmaq_1311, Cmaq_1217; beta-glucosidase: Cmaq_1537.

The pathway described above: Starch and sucrose metabolism - Caldivirga maquilingensis
KEGG pathway cma00500
Class: Metabolism > Carbohydrate metabolism
